MapMan bin: Vesicle trafficking > exocytic trafficking > exocytosis regulation
Species: Manihot esculenta
Database: MapMan bin assignment (MapMan store resource 540)
Identifier: 22.4.2
Parent bin: Vesicle trafficking > exocytic trafficking
Child terms with annotated genes: Vesicle trafficking > exocytic trafficking > exocytosis regulation > Exocyst-associated SCD complex (5); Vesicle trafficking > exocytic trafficking > exocytosis regulation > regulatory protein (SCAMP) (6); Vesicle trafficking > exocytic trafficking > exocytosis regulation > regulatory protein (NERD1) (1)

Vesicle trafficking > exocytic trafficking > exocytosis regulation > Exocyst-associated SCD complex (5):
- LOC110600055 (coiled-coil domain-containing protein SCD2)
- LOC110617524 (coiled-coil domain-containing protein SCD2)
- LOC110620449 (coiled-coil domain-containing protein SCD2)
- LOC110623424 (coiled-coil domain-containing protein SCD2)
- LOC110624442 (DENN domain and WD repeat-containing protein SCD1)

Vesicle trafficking > exocytic trafficking > exocytosis regulation > regulatory protein (SCAMP) (6):
LOC110601528 LOC110603736 LOC110605104 LOC110605205 LOC110628627 LOC110630191

Vesicle trafficking > exocytic trafficking > exocytosis regulation > regulatory protein (NERD1) (1):
LOC110609062
